Pathway: Naphthalene degradation - Bifidobacterium aquikefiricola
KEGG pathway baqk00626
Organism: Bifidobacterium aquikefiricola (Prokaryotes > Bacteria > Actinomycetota > Bifidobacterium)
Derived from the reference map by orthology, which does not show that the pathway is active here.
Only part of this genome's gene assignments is listed here.
Class: Metabolism > Xenobiotics biodegradation and metabolism

Reactions:
1-Hydroxymethylnaphthalene => 1-Naphthaldehyde. 1-Hydroxymethylnaphthalene + NAD+ <=> 1-Naphthaldehyde + NADH + H+ (R06917, EC 1.1.1.1). Catalysed by acetaldehyde dehydrogenase / alcohol dehydrogenase: adhE (QN215_07455), adhE (QN215_09875).
(2-Naphthyl)methanol => 2-Naphthaldehyde. (2-Naphthyl)methanol + NAD+ <=> 2-Naphthaldehyde + NADH + H+ (R06927, EC 1.1.1.1). Catalysed by acetaldehyde dehydrogenase / alcohol dehydrogenase: adhE.
